Tetrahydrofolate biosynthesis in Lentibacillus salicampi

Class: Cofactor biosynthesis. Proteins placed by automatic annotation (unreviewed entries).

Sub-pathway: 2-amino-4-hydroxy-6-hydroxymethyl-7,8-dihydropteridine diphosphate from 7,8-dihydroneopterin triphosphate
Step 3 of 4: dihydroneopterin aldolase (EC 4.1.2.25). Genes: folB (E4U82_09110, A0A4Y9ACQ9)
  7,8-dihydroneopterin = 6-hydroxymethyl-7,8-dihydropterin + glycolaldehyde [RHEA:10540]
Step 4 of 4: 2-amino-4-hydroxy-6-hydroxymethyldihydropteridine diphosphokinase (EC 2.7.6.3). Genes: folK (E4U82_09105, A0A4Y9AB12)
  6-hydroxymethyl-7,8-dihydropterin + ATP = (7,8-dihydropterin-6-yl)methyl diphosphate + AMP + H(+) [RHEA:11412]

Sub-pathway: 7,8-dihydrofolate from 2-amino-4-hydroxy-6-hydroxymethyl-7,8-dihydropteridine diphosphate and 4-aminobenzoate
Step 1 of 2: dihydropteroate synthase (EC 2.5.1.15). Genes: folP (E4U82_09115, A0A4Y9AAP9)
  (7,8-dihydropterin-6-yl)methyl diphosphate + 4-aminobenzoate = 7,8-dihydropteroate + diphosphate [RHEA:19949]

Sub-pathway: 5,6,7,8-tetrahydrofolate from 7,8-dihydrofolate
Step 1 of 1: dihydrofolate reductase (EC 1.5.1.3). Genes: E4U82_05695 (A0A4Y9ADH8)
  (6S)-5,6,7,8-tetrahydrofolate + NADP(+) = 7,8-dihydrofolate + NADPH + H(+) [RHEA:15009]
